DTTP biosynthesis in Sphingomonas piscis

Class: Pyrimidine metabolism. Proteins placed by automatic annotation (unreviewed entries).

Member: thymidylate synthase (EC 2.1.1.45). Genes: thyA (G7077_10990, A0A6G7YTK3)
  dUMP + (6R)-5,10-methylene-5,6,7,8-tetrahydrofolate = 7,8-dihydrofolate + dTMP [RHEA:12104]
